Pathway: Lysine degradation - Picrophilus oshimae
KEGG pathway pto00310
Organism: Picrophilus oshimae (Prokaryotes > Archaea > Thermoplasmatota > Picrophilus)
Genes are placed on KEGG's reference pathway by orthology. The organism may not use every step.
Class: Metabolism > Amino acid metabolism

Reactions:
Acetoacetyl-CoA => Acetyl-CoA. 2 Acetyl-CoA <=> CoA + Acetoacetyl-CoA (R00238, EC 2.3.1.9). Catalysed by acetyl-CoA C-acetyltransferase: PTO1188, PTO1505, PTO0383.
Enzyme N6-(dihydrolipoyl)lysine => Enzyme N6-(lipoyl)lysine. Enzyme N6-(dihydrolipoyl)lysine + NAD+ <=> Enzyme N6-(lipoyl)lysine + NADH + H+ (R07618, EC 1.8.1.4). Catalysed by dihydrolipoyl dehydrogenase: PTO0887, PTO0546.
